Pathway: Degradation of flavonoids - Microbacterium galbinum
KEGG pathway mgab00946
Organism: Microbacterium galbinum (Prokaryotes > Bacteria > Actinomycetota > Microbacterium)
Genes are placed on KEGG's reference pathway by orthology. The organism may not use every step.
Only part of this genome's gene assignments is listed here.
Class: Metabolism > Biosynthesis of other secondary metabolites

Flavonoids are polyphenolic compounds with the C6-C3-C6 skeleton structure. Natural flavonoids, including their O-glycoside and C-glycoside forms, are synthesized as plant secondary metabolites and thus ubiquitously found in foods of plant origin. Because of the potential health benefits of dietary flavonoids, there has been much interest in characterizing the involvement of gut microbiome and identifying key metabolites and their interactions. For example, equol metabolized from soy products is known to have estrogenic activity.

Reactions
  Daidzin => Daidzein. Daidzin + H2O <=> Daidzein + beta-D-Glucose (R13051, EC 3.2.1.21). Catalysed by beta-glucosidase: KV396_08280; beta-glucosidase: KV396_01390, KV396_08550, KV396_11050.
  Genistin => Genistein. Genistin + H2O <=> Genistein + beta-D-Glucose (R13052, EC 3.2.1.21). Catalysed by beta-glucosidase: KV396_08280; beta-glucosidase: KV396_01390, KV396_08550, KV396_11050.
  Isoquercitrin => Quercetin. Isoquercitrin + H2O <=> Quercetin + beta-D-Glucose (R13065, EC 3.2.1.21). Catalysed by beta-glucosidase: KV396_08280; beta-glucosidase: KV396_01390, KV396_08550, KV396_11050.
  Naringenin 7-O-beta-D-glucoside => Naringenin. Naringenin 7-O-beta-D-glucoside + H2O <=> Naringenin + beta-D-Glucose (R13081, EC 3.2.1.21). Catalysed by beta-glucosidase: KV396_08280; beta-glucosidase: KV396_01390, KV396_08550, KV396_11050.
